AGORA2 Bifidobacterium animalis RH: Pyrimidine synthesis
Organism: Bifidobacterium animalis RH
9 reactions and 16 genes.

reaction | equation | compartment | EC | gene rule | PMID
Carbamoyl-Phosphate Synthase (Glutamine-Hydrolysing) | 2 ATP + L-glutamine + H2O + Bicarbonate => 2 ADP + Carbamoyl phosphate + L-glutamate + 2 H+ + phosphate | cytosol | 6.3.5.5 | Bifidobacterium_animalis_RH__.RAST.CDS.639 and Bifidobacterium_animalis_RH__.RAST.CDS.640 | -
aspartate carbamoyltransferase | L-aspartate + Carbamoyl phosphate => N-Carbamoyl-L-aspartate + H+ + phosphate | cytosol | 2.1.3.2 | Bifidobacterium_animalis_RH__.RAST.CDS.887 or Bifidobacterium_animalis_RH__.RAST.CDS.886 | -
Dihydroorotase | (S)-dihydroorotate + H2O <=> N-Carbamoyl-L-aspartate + H+ | cytosol | 3.5.2.3 | Bifidobacterium_animalis_RH__.RAST.CDS.885 | -
CTP Synthase (Glutamine) | ATP + L-glutamine + H2O + UTP => ADP + CTP + L-glutamate + 2 H+ + phosphate | cytosol | 6.3.4.2 | Bifidobacterium_animalis_RH__.RAST.CDS.927 | -
dihydoorotic acid dehydrogenase (quinone8) | (S)-dihydroorotate + Ubiquinone-8 => Orotate + Ubiquinol-8 | cytosol | 1.3.5.2 | (Bifidobacterium_animalis_RH__.RAST.CDS.882 and Bifidobacterium_animalis_RH__.RAST.CDS.883) or Bifidobacterium_animalis_RH__.RAST.CDS.1370 | -
Orotidine-5-phosphate pyrophosphate phosphoribosyltransferase | Orotate + 5-Phospho-alpha-D-ribose 1-diphosphate => Orotidine 5-phosphate + Diphosphate | cytosol | 2.4.2.10 | Bifidobacterium_animalis_RH__.RAST.CDS.881 | -
Orotidine-5-Phosphate Decarboxylase | H+ + Orotidine 5-phosphate => CO2 + UMP | cytosol | 4.1.1.23 | Bifidobacterium_animalis_RH__.RAST.CDS.884 or Bifidobacterium_animalis_RH__.RAST.CDS.641 | -
dihydroorotic acid (menaquinone-8) | (S)-dihydroorotate + Menaquinone 8 => Menaquinol 8 + Orotate | cytosol | 1.3.5.2 | (Bifidobacterium_animalis_RH__.RAST.CDS.883 and Bifidobacterium_animalis_RH__.RAST.CDS.882) or Bifidobacterium_animalis_RH__.RAST.CDS.1370 | -
yUMP synthetase | alpha-D-Ribose 5-phosphate + uracil <=> H2O + Pseudouridine 5-phosphate | cytosol | 4.2.1.70 | (Bifidobacterium_animalis_RH__.RAST.CDS.423 and Bifidobacterium_animalis_RH__.RAST.CDS.428) or unknown genes and Bifidobacterium_animalis_RH__.RAST.CDS.1241 and Bifidobacterium_animalis_RH__.RAST.CDS.821 and unknown genes | -

Genes: Bifidobacterium_animalis_RH__.RAST.CDS.887, Bifidobacterium_animalis_RH__.RAST.CDS.886, Bifidobacterium_animalis_RH__.RAST.CDS.639, Bifidobacterium_animalis_RH__.RAST.CDS.640, Bifidobacterium_animalis_RH__.RAST.CDS.927, Bifidobacterium_animalis_RH__.RAST.CDS.882, Bifidobacterium_animalis_RH__.RAST.CDS.883, Bifidobacterium_animalis_RH__.RAST.CDS.1370, Bifidobacterium_animalis_RH__.RAST.CDS.885, Bifidobacterium_animalis_RH__.RAST.CDS.884, Bifidobacterium_animalis_RH__.RAST.CDS.641, Bifidobacterium_animalis_RH__.RAST.CDS.881, Bifidobacterium_animalis_RH__.RAST.CDS.423, Bifidobacterium_animalis_RH__.RAST.CDS.428, Bifidobacterium_animalis_RH__.RAST.CDS.1241, Bifidobacterium_animalis_RH__.RAST.CDS.821